Pathway: Colorectal cancer - Mustela lutreola (European mink)
KEGG pathway mlk05210
Organism: Mustela lutreola (European mink) (Eukaryotes > Animals > Mammals > Carnivora)
Genes are placed on KEGG's reference pathway by orthology. The organism may not use every step.
Class: Human Diseases > Cancer: specific types

## Interactions and regulation (reference wiring, genes placed by orthology)
  GSK3B has lost its interaction with CTNNB1.
  CTNNB1 activates TCF7 group (TCF7, TCF7L1, TCF7L2, LEF1).
  TCF7 group induces expression of BIRC5, MYC and CCND1.
  KRAS activates PIK3CD group (PIK3CD, PIK3CB, PIK3CA, PIK3R3, PIK3R2, PIK3R1), BRAF/RAF1/ARAF and RALGDS.
  PIK3CD group activates AKT3/AKT2/AKT1.
  AKT3/AKT2/AKT1 phosphorylates GSK3B, BAD and CASP9.
  BRAF/RAF1/ARAF phosphorylates MAP2K1/MAP2K2.
  MAP2K1/MAP2K2 phosphorylates MAPK1/MAPK3.
  MAPK1/MAPK3 phosphorylates JUN, FOS and MYC.
  MYC induces expression of CCND1.
  FOS induces expression of CCND1.
  JUN induces expression of CCND1.
  RALGDS activates RALA/RALB.
  RALA/RALB activates RAC1 group (RAC1, RAC2, RAC3, RHOA, 131811641 [RHOA]).
  RAC1 group activates MAPK8/MAPK10/MAPK9.
  The complex of TGFBR1 + TGFBR2 has lost its interaction with SMAD2/SMAD3.
  SMAD2/SMAD3 binds SMAD4.
  CASP3 activates DCC.
  DCC has lost its interaction with the complex of CASP9 + APPL1.
  The complex of CASP9 + APPL1 has lost its interaction with CASP3.
  BAX inhibits BCL2.
  EGF activates EGFR.
  EGFR activates GRB2.
  EGFR indirectly activates PIK3CD group.
  GRB2 activates SOS2/SOS1.
  SOS2/SOS1 activates HRAS group (HRAS, KRAS, NRAS, 131810524 [NRAS]).
  HRAS group activates BRAF/RAF1/ARAF.
  BRAF/RAF1/ARAF activates MAP2K1/MAP2K2 by phosphorylation.
  MAP2K1/MAP2K2 activates MAPK1/MAPK3 by phosphorylation.
  PIK3CD group activates Phosphatidylinositol-3,4,5-trisphosphate.
  Phosphatidylinositol-3,4,5-trisphosphate activates AKT3/AKT2/AKT1.
  AKT3/AKT2/AKT1 activates MTOR.
  MTOR activates RPS6KB2/RPS6KB1.
  PMAIP1 inhibits BCL2.
  BCL2L11 inhibits BCL2.
  BAD inhibits BCL2.
  BBC3 inhibits BCL2.
  TP53 has lost its interaction with CDKN1A, GADD45A/GADD45G/GADD45B, BAX, BAK1, DDB2 and POLK.
  TGFA activates EGFR.
  EREG activates EGFR.
  AREG activates EGFR.

## Genes
  PIK3CD (131809015): phosphatidylinositol 4,5-bisphosphate 3-kinase catalytic subunit delta isoform isoform X1 [K00922; EC 2.7.1.153]
  PIK3CB (131824589): phosphatidylinositol 4,5-bisphosphate 3-kinase catalytic subunit beta isoform isoform X1 [K00922; EC 2.7.1.153]
  PIK3CA (131824847): phosphatidylinositol 4,5-bisphosphate 3-kinase catalytic subunit alpha isoform [K00922; EC 2.7.1.153]
  APC2 (131823200): adenomatous polyposis coli protein 2 isoform X1 [K02085]
  APC (131832532): adenomatous polyposis coli protein isoform X1 [K02085]
  CTNNB1 (131824424): catenin beta-1 [K02105]
  AXIN1 (131820017): axin-1 isoform X1 [K02157]
  BAD (131814653): bcl2-associated agonist of cell death [K02158]
  BAX (131817775): apoptosis regulator BAX [K02159]
  BCL2 (131811845): apoptosis regulator Bcl-2 isoform X1 [K02161]
  CASP3 (131820467): caspase-3 [K02187; EC 3.4.22.56]
  TCF7 (131832039): transcription factor 7 isoform X1 [K02620]
  PIK3R3 (131810162): phosphatidylinositol 3-kinase regulatory subunit gamma isoform X1 [K02649]
  PIK3R2 (131823754): phosphatidylinositol 3-kinase regulatory subunit beta [K02649]
  PIK3R1 (131832309): phosphatidylinositol 3-kinase regulatory subunit alpha isoform X1 [K02649]
  HRAS (131818337): GTPase HRas isoform X1 [K02833]
  GSK3B (131825080): glycogen synthase kinase-3 beta isoform X1 [K03083; EC 2.7.11.26]
  SOS2 (131836536): son of sevenless homolog 2 isoform X1 [K03099]
  SOS1 (131840500): son of sevenless homolog 1 isoform X1 [K03099]
  POLK (131832361): DNA polymerase kappa [K03511; EC 2.7.7.7]
  EGF (131829316): pro-epidermal growth factor [K04357]
  EGFR (131829150): epidermal growth factor receptor isoform X1 [K04361; EC 2.7.10.1]
  GRB2 (131816784): growth factor receptor-bound protein 2 [K04364]
  BRAF (131829849): serine/threonine-protein kinase B-raf isoform X1 [K04365; EC 2.7.11.1]
  RAF1 (131824239): RAF proto-oncogene serine/threonine-protein kinase isoform X1 [K04366; EC 2.7.11.1]
  MAP2K1 (131835957): dual specificity mitogen-activated protein kinase kinase 1 isoform X1 [K04368; EC 2.7.12.2]
  MAP2K2 (131823312): dual specificity mitogen-activated protein kinase kinase 2 [K04369; EC 2.7.12.2]
  MAPK1 (131811758): mitogen-activated protein kinase 1 [K04371; EC 2.7.11.24]
  MAPK3 (131820131): mitogen-activated protein kinase 3 [K04371; EC 2.7.11.24]
  MYC (131826401): myc proto-oncogene protein [K04377]
  FOS (131836857): protein c-Fos [K04379]
  AXIN2 (131816023): axin-2 isoform X1 [K04385]
  TGFBR2 (131824456): TGF-beta receptor type-2 isoform X1 [K04388; EC 2.7.11.30]
  RAC1 (131819826): ras-related C3 botulinum toxin substrate 1 isoform X1 [K04392]
  CASP9 (131809520): caspase-9 isoform X1 [K04399; EC 3.4.22.62]
  GADD45A (131809793): growth arrest and DNA damage-inducible protein GADD45 alpha [K04402]
  GADD45G (131812894): growth arrest and DNA damage-inducible protein GADD45 gamma isoform X1 [K04402]
  GADD45B (131823251): growth arrest and DNA damage-inducible protein GADD45 beta [K04402]
  MAPK8 (131828723): mitogen-activated protein kinase 8 isoform X1 [K04440; EC 2.7.11.24]
  MAPK10 (131831160): mitogen-activated protein kinase 10 isoform X1 [K04440; EC 2.7.11.24]
  MAPK9 (131832665): mitogen-activated protein kinase 9 isoform X1 [K04440; EC 2.7.11.24]
  JUN (131809019): transcription factor Jun [K04448]
  TP53 (131815809): cellular tumor antigen p53 isoform X1 [K04451]
  AKT3 (131815063): RAC-gamma serine/threonine-protein kinase isoform X1 [K04456; EC 2.7.11.1]
  AKT2 (131817507): RAC-beta serine/threonine-protein kinase isoform X1 [K04456; EC 2.7.11.1]
  AKT1 (131837056): RAC-alpha serine/threonine-protein kinase [K04456; EC 2.7.11.1]
  TCF7L1 (131840380): transcription factor 7-like 1 isoform X1 [K04490]
  TCF7L2 (131830678): transcription factor 7-like 2 isoform X1 [K04491]
  LEF1 (131829467): lymphoid enhancer-binding factor 1 isoform X1 [K04492]
  SMAD2 (131811852): mothers against decapentaplegic homolog 2 isoform X1 [K04500]
  SMAD4 (131810886): mothers against decapentaplegic homolog 4 isoform X1 [K04501]
  CCND1 (131817001): G1/S-specific cyclin-D1 [K04503]
  131811641: transforming protein RhoA-like [K04513]
  RHOA (131823928): transforming protein RhoA [K04513]
  TGFBR1 (131812377): TGF-beta receptor type-1 isoform X1 [K04674; EC 2.7.11.30]
  RPS6KB2 (131816533): ribosomal protein S6 kinase beta-2 isoform X1 [K04688; EC 2.7.11.1]
  RPS6KB1 (131816894): ribosomal protein S6 kinase beta-1 isoform X1 [K04688; EC 2.7.11.1]
  CDKN1A (131833891): cyclin-dependent kinase inhibitor 1 [K06625]
  DCC (131811407): deleted in colorectal carcinoma [K06765]
  MTOR (131810411): serine/threonine-protein kinase mTOR [K07203; EC 2.7.11.1]
  KRAS (131838926): GTPase KRas isoform X1 [K07827]
  NRAS (131810307): GTPase NRas isoform X1 [K07828]
  131810524: LOW QUALITY PROTEIN: GTPase NRas-like [K07828]
  RALA (131829133): ras-related protein Ral-A [K07834]
  RALB (131826917): ras-related protein Ral-B [K07835]
  RAC2 (131839444): ras-related C3 botulinum toxin substrate 2 isoform X1 [K07860]
  RAC3 (131816825): ras-related C3 botulinum toxin substrate 3 isoform X1 [K07861]
  BIRC5 (131816466): baculoviral IAP repeat-containing protein 5 isoform X1 [K08731]
  RALGDS (131813170): ral guanine nucleotide dissociation stimulator isoform X1 [K08732]
  APPL1 (131824056): DCC-interacting protein 13-alpha [K08733]
  MLH1 (131824380): DNA mismatch repair protein MLH1 [K08734]
  MSH2 (131808588): DNA mismatch repair protein MSH2 [K08735]
  MSH3 (131832408): DNA mismatch repair protein MSH3 [K08736]
  MSH6 (131808595): DNA mismatch repair protein MSH6 [K08737]
  131829521: cytochrome c [K08738]
  131833963: cytochrome c [K08738]
  131834139: cytochrome c [K08738]
  TGFA (131840269): protransforming growth factor alpha [K08774]
  ARAF (131821130): serine/threonine-protein kinase A-Raf isoform X1 [K08845; EC 2.7.11.1]
  AREG (131823103): amphiregulin [K09782]
  EREG (131823121): proepiregulin [K09784]
  PMAIP1 (131811605): phorbol-12-myristate-13-acetate-induced protein 1 [K10131]
  BBC3 (131818362): bcl-2-binding component 3 [K10132]
  DDB2 (131812400): DNA damage-binding protein 2 [K10140]
  TGFB1 (131817494): transforming growth factor beta-1 proprotein isoform X1 [K13375]
  TGFB2 (131815106): transforming growth factor beta-2 proprotein isoform X1 [K13376]
  TGFB3 (131836852): transforming growth factor beta-3 proprotein [K13377]
  BAK1 (131834235): bcl-2 homologous antagonist/killer isoform X1 [K14021]
  BCL2L11 (131840447): bcl-2-like protein 11 isoform X1 [K16341]
  SMAD3 (131835965): mothers against decapentaplegic homolog 3 isoform X1 [K23605]
